Protein homeostasis > ubiquitin-proteasome system > 26S proteasome > 19S regulatory particle > non-ATPase components > regulatory component RPN6
Ananas comosus, MapMan bin assignment (PLAZA 5.0)

Identifier: 19.2.5.2.2.5
Parent bin: Protein homeostasis > ubiquitin-proteasome system > 26S proteasome > 19S regulatory particle > non-ATPase components

Genes assigned to this bin (1):
- Aco011189
